Carbohydrate metabolism > sucrose metabolism > biosynthesis > cytosolic phosphoglucomutase
Physcomitrium patens, MapMan bin assignment (MapMan store resource 542)

Identifier: 3.1.2.5
Parent bin: Carbohydrate metabolism > sucrose metabolism > biosynthesis

Genes assigned to this bin (2):
- pp3c16_20760v3.1
- pp3c25_10350v3.1
